GABA shunt II

Organism: Oryza meridionalis
Source: OmeridionalisCyc enzyme list, placed on PMN pathways by enzyme name (computationally predicted pathway/genome database)
The source copy stores no step order; order and directions below are inferred from shared metabolites.

Reaction steps:
1. L-glutamate + H+ => 4-aminobutanoate + CO2 (EC 4.1.1.15; GLUTDECARBOX-RXN)
   enzyme: glutamate decarboxylase A, encoded by OMERI03G09060, OMERI03G28910, OMERI08G14080, OMERI04G12720, OMERI04G12770
[4-aminobutanoate degradation I]
2. 4-aminobutanoate + 2-oxoglutarate => succinate semialdehyde + L-glutamate (EC 2.6.1.19; GABATRANSAM-RXN)
   enzyme: 4-aminobutyrate aminotransferase, encoded by OMERI08G06050, OMERI04G20880
3. succinate semialdehyde + H2O + NAD+ => succinate + NADH + 2 H+ (EC 1.2.1.24; SUCCINATE-SEMIALDEHYDE-DEHYDROGENASE-RXN)
   enzyme: succinate semialdehyde dehydrogenase (NAD+), encoded by OMERI06G07280, OMERI02G18580, OMERI02G06390
4. 2 L-glutamate + 2 oxidized ferredoxin [iron-sulfur] cluster <=> 2-oxoglutarate + L-glutamine + 2 reduced ferredoxin [iron-sulfur] cluster + 2 H+ (EC 1.4.7.1; GLUTAMATE-SYNTHASE-FERREDOXIN-RXN)
   enzyme: glutamate dehydrogenase (ferredoxin), encoded by OMERI07G21440, OMERI07G22900

Genes (12): OMERI03G09060, OMERI03G28910, OMERI08G14080, OMERI04G12720, OMERI04G12770, OMERI08G06050, OMERI04G20880, OMERI06G07280, OMERI02G18580, OMERI02G06390, OMERI07G21440, OMERI07G22900

Identifier: PWY-8346
Pathway class: 4-Aminobutanoate Degradation; L-glutamate Degradation
Sub-pathways: 4-aminobutanoate degradation I
Expected taxonomic range: Viridiplantae; Cyanobacteriota
